Benzoate degradation - Stenotrophomonas geniculata
KEGG pathway sgen00362
Organism: Stenotrophomonas geniculata (Prokaryotes > Bacteria > other Gammaproteobacteria > Stenotrophomonas)
The steps and any description are KEGG's general ones. This genome's genes are matched to them by orthology.
Class: Metabolism > Xenobiotics biodegradation and metabolism

Reactions
- 2-Hydroxy-2,4-pentadienoate => 4-Hydroxy-2-oxopentanoate. 2-Hydroxy-2,4-pentadienoate + H2O <=> 4-Hydroxy-2-oxopentanoate (R02601, EC 4.2.1.80). Catalysed by 2-keto-4-pentenoate hydratase: RKE57_21325.
- 3-Oxoadipyl-CoA => Succinyl-CoA + Acetyl-CoA. Succinyl-CoA + Acetyl-CoA <=> CoA + 3-Oxoadipyl-CoA (R00829, EC 2.3.1.16). Catalysed by acetyl-CoA acyltransferase: RKE57_08830.
- 3-Hydroxypimeloyl-CoA => 3-Oxopimeloyl-CoA. 3-Hydroxypimeloyl-CoA + NAD+ <=> 3-Oxopimeloyl-CoA + NADH + H+ (R05305, EC 1.1.1.35). Catalysed by 3-hydroxyacyl-CoA dehydrogenase / enoyl-CoA hydratase / 3-hydroxybutyryl-CoA epimerase: RKE57_15530; 3-hydroxyacyl-CoA dehydrogenase: RKE57_08835.
- 3-Oxopimeloyl-CoA => Glutaryl-CoA. 3-Oxopimeloyl-CoA + CoA <=> Glutaryl-CoA + Acetyl-CoA (R05586, EC 2.3.1.16). Catalysed by acetyl-CoA acyltransferase: RKE57_08830.
- Glutaryl-CoA => Crotonoyl-CoA. Glutaryl-CoA + Electron-transferring flavoprotein <=> Crotonoyl-CoA + Reduced electron-transferring flavoprotein + CO2 (R02488, EC 1.3.8.6). Catalysed by glutaryl-CoA dehydrogenase: RKE57_00610.
- Crotonoyl-CoA => (S)-3-Hydroxybutanoyl-CoA. (S)-3-Hydroxybutanoyl-CoA <=> Crotonoyl-CoA + H2O (R03026, EC 4.2.1.17). Catalysed by 3-hydroxyacyl-CoA dehydrogenase / enoyl-CoA hydratase / 3-hydroxybutyryl-CoA epimerase: RKE57_15530.
- Acetoacetyl-CoA => Acetyl-CoA. 2 Acetyl-CoA <=> CoA + Acetoacetyl-CoA (R00238, EC 2.3.1.16, 2.3.1.9). Catalysed by acetyl-CoA C-acetyltransferase: RKE57_00435, RKE57_15395; acetyl-CoA acyltransferase: RKE57_08830.
